Selenocompound metabolism - Brucella inopinata
KEGG pathway bio00450
Organism: Brucella inopinata (Prokaryotes > Bacteria > Alphaproteobacteria > Brucella)
Projected from a reference pathway through KEGG orthologs, so not all of it need apply to this organism.
Class: Metabolism > Metabolism of other amino acids

## Reactions
  L-Selenocysteine => L-Alanine + Hydrogen selenide. L-Selenocysteine + Reduced acceptor <=> Hydrogen selenide + L-Alanine + Acceptor (R03599, EC 4.4.1.16). Catalysed by cysteine desulfurase / selenocysteine lyase: sufS (BR141012304_11731).
  Selenate => Adenylyl selenate. ATP + Selenate <=> Diphosphate + Adenylyl selenate (R04929, EC 2.7.7.4). Catalysed by bifunctional enzyme CysN/CysC: cysNC (BR141012304_10377); sulfate adenylyltransferase subunit 2: cysD (BR141012304_10378).
  L-Selenocystathionine => Selenohomocysteine. L-Selenocystathionine + H2O <=> Selenohomocysteine + Ammonia + Pyruvate (R04941, EC 4.4.1.13). Catalysed by cysteine-S-conjugate beta-lyase: BR141012304_11906.
  Selenohomocysteine => L-Selenomethionine. Selenohomocysteine + 5-Methyltetrahydropteroyltri-L-glutamate <=> L-Selenomethionine + Tetrahydropteroyltri-L-glutamate (R09365, EC 2.1.1.13). Catalysed by 5-methyltetrahydrofolate--homocysteine methyltransferase: metH (BR141012304_10381).
  L-Selenomethionine => Methaneselenol. L-Selenomethionine + H2O <=> Methaneselenol + Ammonia + 2-Oxobutanoate (R04770, EC 4.4.1.11). Catalysed by methionine-gamma-lyase: BR141012304_10751.
  L-Selenomethionine => Selenomethionyl-tRNA(Met). ATP + L-Selenomethionine + tRNA(Met) <=> AMP + Diphosphate + Selenomethionyl-tRNA(Met) (R04773, EC 6.1.1.10). Catalysed by methionyl-tRNA synthetase: BR141012304_11602.
  Selenite => Hydrogen selenide. Hydrogen selenide + 3 NADP+ + 3 H2O <=> Selenite + 3 NADPH + 5 H+ (R03596, EC 1.8.1.9). Catalysed by thioredoxin reductase (NADPH): trxB (BR141012304_11209).
  Methylselenic acid => Methaneselenol. 2 NADPH + 2 H+ + Methylselenic acid <=> 2 NADP+ + 2 H2O + Methaneselenol (R09372, EC 1.8.1.9). Catalysed by thioredoxin reductase (NADPH): trxB.
